EMBL GEMs Desulfotomaculum geothermicum DSM 3669: Reactions with no subsystem
Organism: Desulfotomaculum geothermicum DSM 3669
29 reactions and 28 genes.

1. Alcohol dehydrogenase (propanol), EC 1.1.1.202
   NAD+ + 1-Propanol ⇌ H+ + NADH + Propanal  (cytosol)
   Genes: WP_092483119.1 or WP_092483123.1

2. Alcohol dehydrogenase (butanol) NADP depnedent, EC 1.1.1, 1.1.1.-, 1.1.1.1
   NADP+ + Butanol → Butanal + H+ + NADPH  (cytosol)
   Genes: WP_092483674.1

3. Arsenate reductase (thioredoxin), EC 1.20.4.4
   Arsenate + Reduced thioredoxin → Arsenite + H2O + Oxidized thioredoxin  (cytosol)
   Genes: WP_092481914.1

4. Cysteine transaminase irreversible, EC 2.6.1.3
   L-Glutamate + Mercaptopyruvate → 2-Oxoglutarate + L-Cysteine  (cytosol)

5. Cysteine lyase (nadph)
   L-Cysteine + H+ + NADPH → L-Alanine + Hydrogen sulfide + NADP+  (cytosol)
   Genes: WP_092485054.1

6. Biomass reaction
   0.000215957 10-Formyltetrahydrofolate + 0.497466 L-Alanine + 0.000215957 S-Adenosyl-L-methionine + 0.286451 L-Arginine + 0.233442 L-Asparagine + 0.233442 L-Aspartate + 52.4155 ATP + 0.00504062 Calcium + 0.00504062 Chloride + 0.000557809 CoA + 9.68419e-05 Co2+ + 0.129292 CTP + 0.000686609 Cu2+ + 0.0886878 L-Cysteine + 0.0253397 DATP + 0.0261638 DCTP + 0.0261638 DGTP + 0.0253397 DTTP + 0.000215957 FAD + 0.00650293 Fe2+ + 0.00756142 Fe3+ + 0.254849 L-Glutamine + 0.254849 L-Glutamate + 0.59329 Glycine + 0.208303 GTP + 47.0666 H2O + 0.0917461 L-Histidine + 0.281354 L-Isoleucine + 0.189029 Potassium + 0.436303 L-Leucine + 0.332324 L-Lysine + 0.148832 L-Methionine + 0.00840103 Magnesium + 0.000215957 5,10-Methylenetetrahydrofolate + 0.000669178 Mn2+ + 9.68419e-05 Menaquinol 8 + 0.00177318 NAD+ + 0.000432883 NADP+ + 0.179414 L-Phenylalanine + 0.214074 L-Proline + 0.000215957 Pyridoxal 5'-phosphate + 0.000215957 Riboflavin + 0.208977 L-Serine + 0.004201 Sulfate + 0.000215957 5,6,7,8-Tetrahydrofolate + 0.000215957 Thiamine diphosphate + 0.245675 L-Threonine + 0.0550478 L-Tryptophan + 0.133541 L-Tyrosine + 0.0968419 Undecaprenyl-diphospho-N-acetylmuramoyl-(N-acetylglucosamine)-L-ala-D-glu-meso-2,6-diaminopimeloyl-D-ala-D-ala + 0.139553 UTP + 0.409798 L-Valine + 0.000330231 Zinc → 52.2462 ADP + 52.2462 H+ + 52.242 Phosphate + 0.749462 Diphosphate  (cytosol)

7. SCYSSL
   2 Reduced glutathione + S-Sulfo-L-cysteine ⇌ L-Cysteine + Oxidized glutathione + H+ + Sulfite  (cytosol)

8. 3 hydroxyacyl CoA dehydratase  3 hydroxydodecanoyl CoA
   (S)-3-Hydroxydodecanoyl-CoA ⇌ H2O + Trans Dodec 2 enoyl CoA  (cytosol)
   Genes: WP_092483712.1 or WP_092487721.1

9. Glutaredoxin reductase, EC 1.8.4.2
   Glutaredoxin (oxidized) + 2 Reduced glutathione → Glutaredoxin (reduced) + Oxidized glutathione  (cytosol)
   Genes: WP_092482661.1

10. 3 hydroxyacyl CoA dehydrogenase  acetoacetyl CoA
   Acetoacetyl-CoA + H+ + NADH ⇌ NAD+ + S 3 Hydroxybutyryl CoA  (cytosol)
   Genes: WP_092482981.1 or WP_092487893.1

11. 3 hydroxyacyl CoA dehydratase  3 hydroxybutanoyl CoA
   S 3 Hydroxybutyryl CoA ⇌ Crotonoyl-CoA + H2O  (cytosol)
   Genes: WP_092483712.1 or WP_092487721.1

12. IMP cyclohydrolase, EC 3.5.4.10
   5-Formamido-1-(5-phospho-D-ribosyl)imidazole-4-carboxamide → H2O + IMP  (cytosol)
   Genes: WP_092481810.1

13. Acetohydroxy acid isomeroreductase, EC 1.1.1.86
   (S)-2-Acetolactate + H+ + NADPH → (R)-2,3-Dihydroxy-3-methylbutanoate + NADP+  (cytosol)
   Genes: WP_092483008.1

14. 3-ketoacyl-CoA thiolase, EC 2.3.1.9
   3-Oxohexanoyl-CoA + CoA → Acetyl-CoA + Butanoyl-CoA  (cytosol)
   Genes: WP_092482927.1

15. Hydroxymethylglutaryl CoA synthase (ir), EC 2.3.3.10
   Acetoacetyl-CoA + Acetyl-CoA + H2O → CoA + H+ + Hydroxymethylglutaryl CoA  (cytosol)
   Genes: WP_092482931.1

16. 3-ketoacyl-CoA thiolase, EC 2.3.1.9
   3-Oxooctanoyl-CoA + CoA → Acetyl-CoA + Hexanoyl-CoA (n-C6:0CoA)  (cytosol)
   Genes: WP_092482927.1

17. 3-ketoacyl-CoA thiolase, EC 2.3.1.9
   3-Oxodecanoyl-CoA + CoA → Acetyl-CoA + Octanoyl-CoA (n-C8:0CoA)  (cytosol)
   Genes: WP_092482927.1

18. 3-ketoacyl-CoA thiolase, EC 2.3.1.9
   3-Oxododecanoyl-CoA + CoA → Acetyl-CoA + Decanoyl-CoA (n-C10:0CoA)  (cytosol)
   Genes: WP_092482927.1

19. 3-ketoacyl-CoA thiolase, EC 2.3.1.9
   3-Oxotetradecanoyl-CoA + CoA → Acetyl-CoA + Dodecanoyl-CoA (n-C12:0CoA)  (cytosol)
   Genes: WP_092482927.1

20. 3-ketoacyl-CoA thiolase, EC 2.3.1.9
   3-Oxohexadecanoyl-CoA + CoA → Acetyl-CoA + Tetradecanoyl-CoA (n-C14:0CoA)  (cytosol)
   Genes: WP_092482927.1

21. OP4ENH3, EC 4.2.1.80
   H2O + 2-Oxopent-4-enoate → 4-Hydroxy-2-oxopentanoate  (cytosol)
   Genes: WP_092483782.1

22. HOPNTAL3, EC 4.1.3.39
   4-Hydroxy-2-oxopentanoate → Acetaldehyde + Pyruvate  (cytosol)
   Genes: WP_092483682.1

23. Acetaldehyde:ferredoxin oxidoreductase
   Acetaldehyde + H2O + Ferredoxin (oxidized form 4:2) → Acetate + 3 H+ + Ferredoxin (reduced form 4:2)  (cytosol)
   Genes: WP_092483024.1 or WP_092483780.1

24. Ferredoxin : nadp reductase
   H+ + NADH + 2 NADP+ + Ferredoxin (reduced form 4:2) → NAD+ + 2 NADPH + Ferredoxin (oxidized form 4:2)  (cytosol)
   Genes: WP_092482610.1

25. Carbon monoxide dehydrogenase / acetyl-CoA synthase 2
   H2O + Carbon monoxide + Ferredoxin (oxidized form 4:2) → CO2 + 2 H+ + Ferredoxin (reduced form 4:2)  (cytosol)
   Genes: WP_092484216.1 and WP_092484219.1 and WP_092484222.1

26. Nitrogenase
   16 ATP + 16 H2O + 4 Ferredoxin (reduced form 4:2) + Nitrogen → 16 ADP + 6 H+ + H2 + 2 Ammonium + 16 Phosphate + 4 Ferredoxin (oxidized form 4:2)  (cytosol)
   Genes: WP_092487022.1 and WP_092487025.1 and WP_092487034.1

27. Oxygen Independent coproporphyrinogen-III oxidase
   2 S-Adenosyl-L-methionine + Coproporphyrinogen III + 2 NADPH + 2 Ferredoxin (oxidized form 4:2) → 2 CO2 + 2 5'-Deoxyadenosine + 2 H+ + 2 L-Methionine + 2 NADP+ + Protoporphyrinogen IX + 2 Ferredoxin (reduced form 4:2)  (cytosol)
   Genes: WP_092482157.1

28. Phosphoglycerate kinase
   3-Phospho-D-glyceroyl phosphate + ADP ⇌ 3-Phospho-D-glycerate + ATP  (cytosol)
   Genes: WP_092482726.1

29. Phosphoglycerate mutase, EC 5.4.2.12
   3-Phospho-D-glycerate ⇌ D-Glycerate 2-phosphate  (cytosol)
   Genes: WP_092482724.1